Propanoate metabolism - Sphingomonas qomolangmaensis
KEGG pathway sqo00640
Organism: Sphingomonas qomolangmaensis (Prokaryotes > Bacteria > Alphaproteobacteria > Sphingomonas)
The steps and any description are KEGG's general ones. This genome's genes are matched to them by orthology.
Class: Metabolism > Carbohydrate metabolism

Propanoyl-CoA metabolism, propanoyl-CoA => succinyl-CoA (module M00741, complete in this genome)
Step 1: Propanoyl-CoA => (S)-Methylmalonyl-CoA. ATP + Propanoyl-CoA + HCO3- <=> ADP + Orthophosphate + (S)-Methylmalonyl-CoA (R01859, EC 6.4.1.3). Catalysed by propionyl-CoA carboxylase alpha subunit: NMP03_08480; propionyl-CoA carboxylase beta subunit: NMP03_08510.
Step 2: (S)-Methylmalonyl-CoA <=> (R)-Methylmalonyl-CoA. (R)-Methylmalonyl-CoA <=> (S)-Methylmalonyl-CoA (R02765, EC 5.1.99.1). Catalysed by methylmalonyl-CoA/ethylmalonyl-CoA epimerase: mce (NMP03_08505).
Step 3: (R)-Methylmalonyl-CoA <=> Succinyl-CoA (R00833, EC 5.4.99.2). Catalysed by methylmalonyl-CoA mutase: scpA (NMP03_08495).

Further reactions
Propenoyl-CoA <=> 3-Hydroxypropionyl-CoA. 3-Hydroxypropionyl-CoA <=> Propenoyl-CoA + H2O (R03045, EC 4.2.1.17). Catalysed by enoyl-CoA hydratase: NMP03_08085.
3-Oxopropanoate => Acetyl-CoA. 3-Oxopropanoate + CoA + NAD+ <=> Acetyl-CoA + CO2 + NADH + H+ (R00705, EC 1.2.1.18, 1.2.1.27). Catalysed by malonate-semialdehyde dehydrogenase (acetylating) / methylmalonate-semialdehyde dehydrogenase: NMP03_08105.
3-Oxopropanoate => Acetyl-CoA. 3-Oxopropanoate + CoA + NADP+ <=> Acetyl-CoA + CO2 + NADPH + H+ (R00706, EC 1.2.1.18). Catalysed by malonate-semialdehyde dehydrogenase (acetylating) / methylmalonate-semialdehyde dehydrogenase: NMP03_08105.
Propanoyl-CoA <=> Propionyladenylate. Propionyladenylate + CoA <=> AMP + Propanoyl-CoA (R00926, EC 6.2.1.1). Catalysed by acetyl-CoA synthetase: acs (NMP03_08460).
Propionyladenylate <=> Propanoate. ATP + Propanoate <=> Diphosphate + Propionyladenylate (R01354, EC 6.2.1.1). Catalysed by acetyl-CoA synthetase: acs.
Thiamin diphosphate + 2-Oxobutanoate => 2-(alpha-Hydroxypropyl)thiamine diphosphate. 2-Oxobutanoate + Thiamin diphosphate <=> 2-(alpha-Hydroxypropyl)thiamine diphosphate + CO2 (R10996, EC 1.2.4.4). Catalysed by 2-oxoisovalerate dehydrogenase E1 component subunit alpha: NMP03_11510; 2-oxoisovalerate dehydrogenase E1 component subunit beta: NMP03_11505.
2-(alpha-Hydroxypropyl)thiamine diphosphate + Enzyme N6-(lipoyl)lysine <=> Enzyme N6-(S-propyldihydrolipoyl)lysine + Thiamin diphosphate (R10997, EC 1.2.4.4). Catalysed by 2-oxoisovalerate dehydrogenase E1 component subunit alpha: NMP03_11510; 2-oxoisovalerate dehydrogenase E1 component subunit beta: NMP03_11505.
Enzyme N6-(S-propyldihydrolipoyl)lysine => Enzyme N6-(dihydrolipoyl)lysine + Propanoyl-CoA. Propanoyl-CoA + Enzyme N6-(dihydrolipoyl)lysine <=> CoA + Enzyme N6-(S-propyldihydrolipoyl)lysine (R10998, EC 2.3.1.168). Catalysed by 2-oxoisovalerate dehydrogenase E2 component (dihydrolipoyl transacylase): NMP03_11500.
Enzyme N6-(dihydrolipoyl)lysine => Enzyme N6-(lipoyl)lysine. Enzyme N6-(dihydrolipoyl)lysine + NAD+ <=> Enzyme N6-(lipoyl)lysine + NADH + H+ (R07618, EC 1.8.1.4). Catalysed by dihydrolipoyl dehydrogenase: lpdA (NMP03_01270), lpdA (NMP03_15975).
Acetyl-CoA => Malonyl-CoA. ATP + Acetyl-CoA + HCO3- <=> ADP + Orthophosphate + Malonyl-CoA (R00742, EC 6.4.1.2). Catalysed by acetyl-CoA carboxylase, biotin carboxylase subunit: accC (NMP03_08320); acetyl-CoA carboxylase carboxyl transferase subunit alpha: NMP03_08580; acetyl-CoA carboxylase carboxyl transferase subunit beta: accD (NMP03_05740); acetyl-CoA carboxylase biotin carboxyl carrier protein: accB (NMP03_08315).
(S)-Methylmalonate semialdehyde => Propanoyl-CoA. (S)-Methylmalonate semialdehyde + CoA + NAD+ <=> Propanoyl-CoA + CO2 + NADH + H+ (R00935, EC 1.2.1.27). Catalysed by malonate-semialdehyde dehydrogenase (acetylating) / methylmalonate-semialdehyde dehydrogenase: NMP03_08105.
Succinate <=> Succinyl-CoA. ATP + Succinate + CoA <=> ADP + Orthophosphate + Succinyl-CoA (R00405, EC 6.2.1.5). Catalysed by succinyl-CoA synthetase alpha subunit: sucD (NMP03_15995); succinyl-CoA synthetase beta subunit: sucC (NMP03_12625).
2-Hydroxybutanoic acid <=> 2-Oxobutanoate. 2-Hydroxybutanoic acid + NAD+ <=> 2-Oxobutanoate + NADH + H+ (R01000, EC 1.1.1.27). Catalysed by L-lactate dehydrogenase: NMP03_04200.

Modules complete in this genome
Propanoyl-CoA metabolism, propanoyl-CoA => succinyl-CoA (M00741)
